Organism: Salipaludibacillus neizhouensis. Proteins placed by automatic annotation (unreviewed entries).

Sub-pathway: 2-dehydro-3-deoxy-D-gluconate from pectin
Step 1 of 5: pectinesterase (EC 3.1.1.11). Genes: CR203_24100 (A0A3A9JV96), CR203_06690 (A0A3A9K9G4)
  [(1->4)-alpha-D-galacturonosyl methyl ester](n) + n H2O = [(1->4)-alpha-D-galacturonosyl](n) + n methanol + n H(+) [RHEA:22380]
Step 4 of 5: 5-dehydro-4-deoxy-D-glucuronate isomerase (EC 5.3.1.17). Genes: kduI (CR203_13740, A0A3A9KQD6)
  5-dehydro-4-deoxy-D-glucuronate = 3-deoxy-D-glycero-2,5-hexodiulosonate [RHEA:23896]

Pathway: pectin degradation (glycan metabolism) in Salipaludibacillus neizhouensis.
